# Cell division > DNA replication > preinitiation > origin recognition complex > component ORC4

Organism: Physcomitrium patens
Source: MapMan bin assignment (MapMan store resource 542)

Genes assigned to this bin (1):
- pp3c16_11150v3.1

Identifier: 13.1.1.1.4
Parent bin: Cell division > DNA replication > preinitiation > origin recognition complex
